Organism: Filimonas lacunae. Proteins placed by automatic annotation (unreviewed entries).

Sub-pathway: malonyl-CoA from acetyl-CoA
Step 1 of 1: biotin carboxylase (EC 6.3.4.14). Genes: SAMN05421788_10178 (A0A173MML1)
  N(6)-biotinyl-L-lysyl-[protein] + hydrogencarbonate + ATP = N(6)-carboxybiotinyl-L-lysyl-[protein] + ADP + phosphate + H(+) [RHEA:13501]
Step 1 of 1: acetyl-CoA carboxytransferase (EC 2.1.3.15). Genes: accD (SAMN05421788_108100, A0A173ME12), accA (SAMN05421788_103236, A0A173MJS5)
  N(6)-carboxybiotinyl-L-lysyl-[protein] + acetyl-CoA = N(6)-biotinyl-L-lysyl-[protein] + malonyl-CoA [RHEA:54728]

Pathway: malonyl-CoA biosynthesis (lipid metabolism) in Filimonas lacunae.
